EMBL GEMs Lihuaxuella thermophila DSM 46701: Valine, leucine and isoleucine degradation
Organism: Lihuaxuella thermophila DSM 46701
7 reactions and 9 genes.
The model file names no subsystems; reactions are grouped by the subsystem or pathway that their identifiers have in BiGG, VMH, KEGG or MetaCyc, so a group may be only a fragment of its pathway.

1. 3-hydroxyacyl-CoA dehydratase (3-hydroxyisobutyryl-CoA) (mitochondria) (ECOAH12), EC 4.2.1.17
   H2O + 2-Methylprop-2-enoyl-CoA -> (S)-3-Hydroxyisobutyryl-CoA  (cytosol)

2. 2 Methylprop 2 enoyl CoA  2 Methylbut 2 enoyl CoA (ECOAH9ir), EC 4.2.1.17
   H2O + Trans-2-Methylbut-2-enoyl-CoA <-> (S)-3-Hydroxy-2-methylbutyryl-CoA  (cytosol)
   Genes: WP_089966913.1 or WP_089967673.1

3. 3 hydroxyacyl CoA dehydrogenase  2 Methylacetoacetyl CoA (HACD9), EC 1.1.1.35
   NAD+ + (S)-3-Hydroxy-2-methylbutyryl-CoA <-> H+ + NADH + 2-Methyl-3-acetoacetyl-CoA  (cytosol)
   Genes: WP_089965777.1

4. 2-Methylacetyl-CoA thiolase (MACCOAT), EC 2.3.1.9
   CoA + 2-Methyl-3-acetoacetyl-CoA -> Acetyl-CoA + Propanoyl-CoA  (cytosol)
   Genes: WP_089965704.1 or WP_089965776.1

5. 2-oxoisovalerate dehydrogenase (acylating; 4-methyl-2-oxopentaoate) (OIVD1r), EC 1.2.1.25
   4-Methyl-2-oxopentanoate + CoA + NAD+ -> CO2 + NADH + Isovaleryl-CoA  (cytosol)
   Genes: WP_089967874.1 and WP_089967877.1 and WP_089967880.1 and WP_089967883.1

6. 2-oxoisovalerate dehydrogenase (acylating; 3-methyl-2-oxobutanoate) (OIVD2), EC 1.2.1.25
   3-Methyl-2-oxobutanoate + CoA + NAD+ -> CO2 + NADH + Isobutyryl-CoA  (cytosol)
   Genes: WP_089967874.1 and WP_089967877.1 and WP_089967880.1 and WP_089967883.1

7. 2-oxoisovalerate dehydrogenase (acylating; 3-methyl-2-oxopentanoate) (OIVD3), EC 1.2.1.25
   (S)-3-Methyl-2-oxopentanoate + CoA + NAD+ -> CO2 + NADH + 2-Methylbutanoyl-CoA  (cytosol)
   Genes: WP_089967874.1 and WP_089967877.1 and WP_089967880.1 and WP_089967883.1

Genes: WP_089966913.1, WP_089967673.1, WP_089965777.1, WP_089965704.1, WP_089965776.1, WP_089967874.1, WP_089967877.1, WP_089967880.1, WP_089967883.1